Organism: Pseudonocardia autotrophica NBRC 12743, genome GCF_003945385.1 (Actinomycetota); 1 of 7 orthologous groups of one pathway present.

- DotG, Type IVB secretion/DNA transfer system protein DotG/IcmE, contains pentapeptide repeats (COG1357): Pdca_RS36955 (WP_158092053.1, 218 aa)
Not found in this genome: DotC (COG6034), DotD (COG6035), DotE (COG6036), DotF (COG6037), DotH (COG6038), DotN (COG6039)

Pathway or system: Type IVB secretion/DNA transfer system.
